Organism: Photobacterium marinum. Proteins placed by automatic annotation (unreviewed entries).

Sub-pathway: (R)-lactate from methylglyoxal
Step 1 of 2: lactoylglutathione lyase (EC 4.4.1.5). Genes: C942_03319 (L8J468)
  (R)-S-lactoylglutathione = methylglyoxal + glutathione [RHEA:19069]
Step 2 of 2: hydroxyacylglutathione hydrolase (EC 3.1.2.6). Genes: gloB (C942_02585, L8J820)
  an S-(2-hydroxyacyl)glutathione + H2O = a 2-hydroxy carboxylate + glutathione + H(+) [RHEA:21864]

Pathway: methylglyoxal degradation (secondary metabolite metabolism) in Photobacterium marinum.
